# Phytohormone action > gibberellin > perception and signal transduction

Organism: Musa acuminata
Source: MapMan bin assignment (PLAZA 5.0)

Phytohormone action > gibberellin > perception and signal transduction > receptor protein (GID1) (6):
Ma03_g26130 Ma08_g05760 Ma05_g29810 Ma05_g29830 Ma10_g12780 Ma06_g17630

Phytohormone action > gibberellin > perception and signal transduction > signal transducer (DELLA) (6):
Ma01_g14650 Ma02_g24350 Ma06_g22250 Ma08_g17700 Ma06_g36470 Ma10_g19630

Phytohormone action > gibberellin > perception and signal transduction > substrate adaptor of SCF ubiquitin ligase (SLY) (4):
Ma03_g31140, Ma04_g11390, Ma07_g27440, Ma09_g23110

Identifier: 11.6.2
Parent bin: Phytohormone action > gibberellin
Child terms with annotated genes: Phytohormone action > gibberellin > perception and signal transduction > receptor protein (GID1) (6); Phytohormone action > gibberellin > perception and signal transduction > signal transducer (DELLA) (6); Phytohormone action > gibberellin > perception and signal transduction > substrate adaptor of SCF ubiquitin ligase (SLY) (4)
